Ribosome - Marinicella algicola
KEGG pathway mzw03010
Organism: Marinicella algicola (Prokaryotes > Bacteria > other Gammaproteobacteria > Marinicella)
The steps and any description are KEGG's general ones. This genome's genes are matched to them by orthology.
Only part of this genome's gene assignments is listed here.
Class: Genetic Information Processing > Translation

Genes
PN837_014560: 16S ribosomal RNA [K01977]
rplK (PN837_005105): large subunit ribosomal protein L11 [K02867]
rplN (PN837_005000): large subunit ribosomal protein L14 [K02874]
rpmB (PN837_005750): large subunit ribosomal protein L28 [K02902]
rpmG (PN837_005745): large subunit ribosomal protein L33 [K02913]
ykgO (PN837_016995): large subunit ribosomal protein L36 [K02919]
rpsL (PN837_005075): small subunit ribosomal protein S12 [K02950]
rpsS (PN837_005030): small subunit ribosomal protein S19 [K02965]
